# External stimuli response > symbiont > symbiosis signalling pathway > ubiquitin E3 ligase (CERBERUS/LIN)

Organism: Miscanthus sinensis
Source: MapMan bin assignment (PLAZA 5.0)

Genes assigned to this bin (2):
- Misin05G012000
- Misin06G001000

Identifier: 26.10.1.9
Parent bin: External stimuli response > symbiont > symbiosis signalling pathway
